Organism: Rattus norvegicus (translated from human by orthology)

Regulation collected from pathway and interaction resources:
- Ptk2b (Protein-tyrosine kinase 2-beta) activates [this gene product] [Adhesome, HINT, HPRD, Kinexus, Lit-BM-17, MPPI, PhosphoNetworks, PhosphoPoint, PhosphoSite, REACH, RLIMS-P, SIGNOR, SPIKE, Sparser, Wang, dbPTM, iPTMnet, phosphoELM; PMID 11311131, 11856738, 11937718, 9422762, 9858471, 16330715, 32707033, 10838081, 16183059, 21533080, 16713569]
- Ptk2 acts on [this gene product] [Adhesome, ELM, HINT, HPRD, IntAct, LMPID, Lit-BM-17, PhosphoPoint, SPIKE, Wang; PMID 11463817, 21900206, 9422762, 9756887, 9858471, 32707033, 16713569]
- Fyn activates [this gene product] [Adhesome, Kinexus, PhosphoNetworks, PhosphoSite, SIGNOR, Wang, dbPTM, iPTMnet, phosphoELM; PMID 10838081, 11856738]
- Hipk3 acts on [this gene product] [HPRD, PhosphoPoint, SPIKE; PMID 15231748, 16713569]
- Tgfbr2 (TGF-beta receptor type-2) acts on [this gene product] [HPRD, PhosphoPoint, SPIKE; PMID 12421567, 16713569]
- Mapk15 acts on [this gene product] [HPRD, PhosphoPoint; PMID 16624805]
- Signalling regulators without a cited paper, each activates [this gene product]: Btk [Wang]; Dmpk, Prkca [PhosphoNetworks, Wang]
- Signalling regulators without a cited paper, each acts on [this gene product]: Mapk1 [iPTMnet]
- Binding partners, no direction known: A0A8I6AGH2 [Adhesome, HPRD, SPIKE, Wang; PMID 12153727, 16713569]; A6J690 [HPRD, SPIKE; PMID 16713569]; A6K4Q4 [Adhesome, Wang; PMID 11805099]; Crkl [Adhesome, HPRD, SPIKE; PMID 11463817, 9858471, 16713569]; Csk [Adhesome, Wang; PMID 9858471]; Git2 [Adhesome, HPRD, Wang; PMID 10330411]; Itga4 [Adhesome, HPRD; PMID 10604475]; Nr3c1 [HPRD, SPIKE; PMID 10848625, 16713569]; Sdc4 [Adhesome, HPRD, SPIKE; PMID 11805099, 16713569]; Slc6a3 [HPRD, Lit-BM-17, SPIKE; PMID 12177201, 16713569]; Svil [Adhesome, HPRD, SPIKE; PMID 11792840, 16713569]; Traf4 [HPRD, IntAct, SPIKE; PMID 12023963, 16330715, 16713569]; Vcl [Adhesome, Wang; PMID 9858471]

Target: Tgfb1i1
Identifier: A0A8I5ZVH3